LPS lipid A biosynthesis in Vibrio viridaestus

Class: Bacterial outer membrane biogenesis. Proteins placed by automatic annotation (unreviewed entries).

Member: UDP-N-acetylglucosamine diphosphorylase (EC 2.7.7.23); glucosamine-1-phosphate N-acetyltransferase (EC 2.3.1.157). Genes: glmU (EES38_20100, A0A3N9TBX5)
  N-acetyl-alpha-D-glucosamine 1-phosphate + UTP + H(+) = UDP-N-acetyl-alpha-D-glucosamine + diphosphate [RHEA:13509]
  alpha-D-glucosamine 1-phosphate + acetyl-CoA = N-acetyl-alpha-D-glucosamine 1-phosphate + CoA + H(+) [RHEA:13725]
Member: UDP-3-O-(3-hydroxymyristoyl)glucosamine N-acyltransferase (EC 2.3.1.191). Genes: lpxD (EES38_04910, A0A3N9TIB5)
  a UDP-3-O-[(3R)-3-hydroxyacyl]-alpha-D-glucosamine + a (3R)-hydroxyacyl-[ACP] = a UDP-2-N,3-O-bis[(3R)-3-hydroxyacyl]-alpha-D-glucosamine + holo-[ACP] + H(+) [RHEA:53836]
Member: lipid-A-disaccharide synthase (EC 2.4.1.182). Genes: lpxB (EES38_04925, A0A3N9U304)
  a lipid X + a UDP-2-N,3-O-bis[(3R)-3-hydroxyacyl]-alpha-D-glucosamine = a lipid A disaccharide + UDP + H(+) [RHEA:67828]
